NAD(+) biosynthesis in Methylocaldum marinum

Class: Cofactor biosynthesis. Proteins placed by automatic annotation (unreviewed entries).

Sub-pathway: iminoaspartate from L-aspartate (oxidase route)
Step 1 of 1: L-aspartate oxidase (EC 1.4.3.16). Genes: sS8_5591 (A0A286P4D2)
  L-aspartate + O2 = iminosuccinate + H2O2 [RHEA:25876]

Sub-pathway: nicotinate D-ribonucleotide from nicotinate
Step 1 of 1: nicotinate phosphoribosyltransferase (EC 6.3.4.21). Genes: sS8_4321 (A0A250KZ38), pncB (sS8_0204, A0A286P3F0)
  5-phospho-alpha-D-ribose 1-diphosphate + nicotinate + ATP + H2O = nicotinate beta-D-ribonucleotide + ADP + phosphate + diphosphate [RHEA:36163]

Sub-pathway: quinolinate from L-kynurenine
Step 1 of 3: kynurenine 3-monooxygenase (EC 1.14.13.9). Genes: kmo (sS8_3499, A0A250KV76)
  L-kynurenine + NADPH + O2 + H(+) = 3-hydroxy-L-kynurenine + NADP(+) + H2O [RHEA:20545]
Step 2 of 3: kynureninase (EC 3.7.1.3). Genes: kynU (sS8_3500, A0A250KUZ5)
  L-kynurenine + H2O = anthranilate + L-alanine + H(+) [RHEA:16813]
  3-hydroxy-L-kynurenine + H2O = 3-hydroxyanthranilate + L-alanine + H(+) [RHEA:25143]
Step 3 of 3: 3-hydroxyanthranilate 3,4-dioxygenase (EC 1.13.11.6). Genes: nbaC (sS8_3504, A0A250KWV1)
  3-hydroxyanthranilate + O2 = (2Z,4Z)-2-amino-3-carboxymuconate 6-semialdehyde [RHEA:17953]

Sub-pathway: quinolinate from iminoaspartate
Step 1 of 1: quinolinate synthase (EC 2.5.1.72). Genes: nadA (sS8_4983, A0A250KZF9)
  iminosuccinate + dihydroxyacetone phosphate = quinolinate + phosphate + 2 H2O + H(+) [RHEA:25888]

Sub-pathway: nicotinate D-ribonucleotide from quinolinate
Step 1 of 1: nicotinate-nucleotide diphosphorylase (carboxylating) (EC 2.4.2.19). Genes: sS8_3351 (A0A250KZT4)
  nicotinate beta-D-ribonucleotide + CO2 + diphosphate = quinolinate + 5-phospho-alpha-D-ribose 1-diphosphate + 2 H(+) [RHEA:12733]

Sub-pathway: deamido-NAD(+) from nicotinate D-ribonucleotide
Step 1 of 1: nicotinate-nucleotide adenylyltransferase (EC 2.7.7.18). Genes: nadD (sS8_5186, A0A250KZK6)
  nicotinate beta-D-ribonucleotide + ATP + H(+) = deamido-NAD(+) + diphosphate [RHEA:22860]

Sub-pathway: NAD(+) from deamido-NAD(+) (L-Gln route)
Step 1 of 1: NAD(+) synthase (glutamine-hydrolyzing) (EC 6.3.5.1). Genes: nadE (sS8_4441, A0A250KZG5), nadE (sS8_0203, A0A286P3E9)
  deamido-NAD(+) + L-glutamine + ATP + H2O = L-glutamate + AMP + diphosphate + NAD(+) + H(+) [RHEA:24384]

Sub-pathway: NAD(+) from deamido-NAD(+) (ammonia route)
Step 1 of 1: NAD(+) synthase (EC 6.3.1.5). Genes: sS8_5488 (A0A250L0J5)
  deamido-NAD(+) + NH4(+) + ATP = AMP + diphosphate + NAD(+) + H(+) [RHEA:21188]
